Molybdopterin biosynthesis in Roseitalea porphyridii

Class: Cofactor biosynthesis. Proteins placed by automatic annotation (unreviewed entries).

Member: molybdopterin synthase (EC 2.8.1.12). Genes: E0E05_06625 (A0A4P6V0X5)
  2 [molybdopterin-synthase sulfur-carrier protein]-C-terminal-Gly-aminoethanethioate + cyclic pyranopterin phosphate + H2O = molybdopterin + 2 [molybdopterin-synthase sulfur-carrier protein]-C-terminal Gly-Gly + 2 H(+) [RHEA:26333]
Member: molybdopterin molybdotransferase (EC 2.10.1.1). Genes: E0E05_10930 (A0A4P6V145), E0E05_09605 (A0A4P6V2C7)
  adenylyl-molybdopterin + molybdate = Mo-molybdopterin + AMP + H(+) [RHEA:35047]
Member: GTP 3',8-cyclase (EC 4.1.99.22). Genes: moaA (E0E05_10885, A0A4P6V2D0)
  GTP + AH2 + S-adenosyl-L-methionine = (8S)-3',8-cyclo-7,8-dihydroguanosine 5'-triphosphate + 5'-deoxyadenosine + L-methionine + A + H(+) [RHEA:49576]
Member: cyclic pyranopterin monophosphate synthase (EC 4.6.1.17). Genes: moaC (E0E05_09600, A0A4V1A3Z4)
  (8S)-3',8-cyclo-7,8-dihydroguanosine 5'-triphosphate = cyclic pyranopterin phosphate + diphosphate [RHEA:49580]
Other members. Genes: moaB (E0E05_04580, A0A4V1A3Q5)
